A KEGG organism pathway
Organism: Pseudonocardia dioxanivorans (Prokaryotes > Bacteria > Actinomycetota > Pseudonocardia)
Projected from a reference pathway through KEGG orthologs, so not all of it need apply to this organism.

Interactions and regulation (reference wiring, genes placed by orthology)
beta-Lactam antibiotics indirectly activates Psed_1001 [oppA]/Psed_1002 [oppB].
beta-Lactam antibiotics activates Psed_3337 [blaR1].
Psed_3337 [blaR1] inhibits Psed_3338 [blaI].
Psed_1001 [oppA]/Psed_1002 [oppB] indirectly activates Psed_1572 [nagZ].
Psed_1572 [nagZ] indirectly inhibits Psed_3338 [blaI].

Genes
Psed_1572: glycoside hydrolase family 3 domain protein [K01207; EC 3.2.1.52]
Psed_1001: ABC-type transporter, periplasmic subunit [K15580]
Psed_1002: ABC-type transporter, integral membrane subunit [K15581]
Psed_3337: peptidase M48 Ste24p [K02172]
Psed_3338: transcriptional repressor, CopY family [K02171]

Name of this pathway: beta-Lactam resistance - Pseudonocardia dioxanivorans
KEGG pathway pdx01501
Class: Human Diseases > Drug resistance: antimicrobial
